MapMan bin: External stimuli response > light > red/far red light > substrate adaptor of phytochrome signalling SCF ubiquitin ligase (AFR)
Species: Fragaria vesca
Database: MapMan bin assignment (PLAZA 5.0)
Identifier: 26.1.1.5
Parent bin: External stimuli response > light > red/far red light

Genes assigned to this bin (2):
- FvH4_2g36671
- FvH4_3g05461
